Pantothenate and CoA biosynthesis in alpha proteobacterium HIMB59
Subsystem of KBase model GCF_000299115.1, a genome-scale metabolic model of alpha proteobacterium HIMB59. It holds 11 reactions and 9 genes.
The model file names no subsystems; reactions are grouped by the subsystem or pathway that their identifiers have in BiGG, VMH, KEGG or MetaCyc, so a group may be only a fragment of its pathway.

1. CoA:apo-[acyl-carrier-protein] pantetheinephosphotransferase, EC 2.7.8.-, 2.7.8.7
   CoA + apo-ACP <-> Adenosine 3-5-bisphosphate + ACP  (cytosol)
   Genes: HIMB59_RS07000

2. ATP:pantothenate 4'-phosphotransferase, EC 2.7.1.33
   ATP + PAN <-> ADP + H+ + 4-phosphopantothenate  (cytosol)
   Genes: HIMB59_RS06260

3. (R)-4'-Phosphopantothenate:L-cysteine ligase, EC 6.3.2.5
   CTP + L-Cysteine + 4-phosphopantothenate -> PPi + CMP + 2 H+ + (R)-4'-Phosphopantothenoyl-L-cysteine  (cytosol)
   Genes: HIMB59_RS07650

4. N-[(R)-4'-Phosphopantothenoyl]-L-cysteine carboxy-lyase, EC 4.1.1.36
   H+ + (R)-4'-Phosphopantothenoyl-L-cysteine -> CO2 + Phosphopantetheine  (cytosol)
   Genes: HIMB59_RS07650

5. ATP:pantetheine-4'-phosphate adenylyltransferase, EC 2.7.7.3
   ATP + Phosphopantetheine <-> PPi + Dephospho-CoA  (cytosol)
   Genes: HIMB59_RS05445

6. ATP:dephospho-CoA 3'-phosphotransferase, EC 2.7.1.24
   ATP + Dephospho-CoA -> ADP + CoA + H+  (cytosol)

7. (R)-4'-Phosphopantothenate:L-cysteine ligase, EC 6.3.2.5, 6.3.2.51
   ATP + L-Cysteine + 4-phosphopantothenate -> PPi + AMP + 2 H+ + (R)-4'-Phosphopantothenoyl-L-cysteine  (cytosol)
   Genes: HIMB59_RS07650

8. (R)-Pantoate:NADP+ 2-oxidoreductase, EC 1.1.1.169
   NADP + Pantoate <-> NADPH + H+ + 2-Dehydropantoate  (cytosol)
   Genes: HIMB59_RS04290 or HIMB59_RS06870

9. 5,10-Methylenetetrahydrofolate:3-methyl-2-oxobutanoate hydroxymethyltransferase, EC 2.1.2.11
   H2O + 3-Methyl-2-oxobutanoate + 5-10-Methylenetetrahydrofolate <-> Tetrahydrofolate + 2-Dehydropantoate  (cytosol)
   Genes: HIMB59_RS04340 and HIMB59_RS05310

10. 2,3-Dihydroxy-3-methylbutanoate:NADP+ oxidoreductase (isomerizing), EC 1.1.1.86
   NADPH + H+ + ALCTT <-> NADP + 2,3-Dihydroxy-isovalerate  (cytosol)
   Genes: HIMB59_RS04290

11. 2,3-Dihydroxy-3-methylbutanoate hydro-lyase, EC 4.2.1.9
   2,3-Dihydroxy-isovalerate -> H2O + 3-Methyl-2-oxobutanoate  (cytosol)
   Genes: HIMB59_RS05345